Organism: Homo sapiens

Predicted complexes listed under this subunit:
ADNP2, RASL11A, [this subunit] [hu.MAP3]
TIGIT, ADNP2, RASL11A, [this subunit] [hu.MAP3]

Subunit: RTF2